One subsystem of EMBL GEMs Mycobacterium noviomagense DSM 45145, a genome-scale metabolic model of Mycobacterium noviomagense DSM 45145: 3 reactions and 3 genes.
The model file names no subsystems; reactions are grouped by the subsystem or pathway that their identifiers have in BiGG, VMH, KEGG or MetaCyc, so a group may be only a fragment of its pathway.

reaction | equation | compartment | EC | gene rule | PMID
Murein polymerizing transglycosylase | 2 Undecaprenyl-diphospho-N-acetylmuramoyl-(N-acetylglucosamine)-L-ala-D-glu-meso-2,6-diaminopimeloyl-D-ala-D-ala [cytosol] → 2 H+ [cytosol] + 2 Undecaprenyl diphosphate [cytosol] + Two linked disacharide pentapeptide murein units (uncrosslinked, middle of chain) [periplasm] | several | - | WP_083088096.1 | -
Murein D,D-carboxypeptidase (murein5p5p) (periplasm) | H2O + Two linked disacharide pentapeptide murein units (uncrosslinked, middle of chain) → D-Alanine + Two linked disacharide pentapeptide and tetrapeptide murein units (uncrosslinked, middle of chain) | periplasm | 3.4.16.4 | WP_083088584.1 or WP_083088603.1 | -
Murein D,D-carboxypeptidase (murein5p4p) (periplasm) | H2O + Two linked disacharide pentapeptide and tetrapeptide murein units (uncrosslinked, middle of chain) → D-Alanine + Two linked disacharide tetrapeptide murein units (uncrosslinked, middle of chain) | periplasm | 3.4.16.4 | WP_083088584.1 or WP_083088603.1 | -

Genes: WP_083088584.1, WP_083088603.1, WP_083088096.1

Subsystem: Murein Biosynthesis